Cell cycle organisation > DNA replication > preinitiation > DNA topoisomerase (TOP2)
Chlamydomonas reinhardtii, MapMan bin assignment (PLAZA 5.0)

Identifier: 13.2.1.6
Parent bin: Cell cycle organisation > DNA replication > preinitiation

Genes assigned to this bin (1):
- CHLRE_01g009250v5 (uncharacterized protein)
